Organism: Tarenaya hassleriana
Source: MapMan bin assignment (PLAZA 5.0)

Genes assigned to this bin (2):
- THA.LOC104799364
- THA.LOC104827313

MapMan bin: Protein biosynthesis > organelle machinery > mitochondrial ribosome > large ribosomal subunit proteome > component mtRPL10 or psRPL10
Identifier: 17.7.1.1.10
Parent bin: Protein biosynthesis > organelle machinery > mitochondrial ribosome > large ribosomal subunit proteome
